Phosphatidylinositol signaling pathway in Aphidius gifuensis

Class: Signal transduction. Proteins placed by automatic annotation (unreviewed entries).

Other members. Genes: HCN44_001246 (A0A834XLU9)
